adenosine deoxyribonucleotides de novo biosynthesis II in Schizocladia ischiensis
Subsystem of phaeogem Schizocladia ischiensis, a genome-scale metabolic model of Schizocladia ischiensis. It holds 3 reactions and 30 genes.

- ADP + a reduced thioredoxin → dADP + an oxidized thioredoxin + H2O in the cytosol. ADP reductase, encoded by (S_ischiensis_contig9_20622_1 and S_ischiensis_contig51_14820_1 and S_ischiensis_contig9_20623_1) or (S_ischiensis_contig7_18047_1 and S_ischiensis_contig27_8382_1) or (S_ischiensis_contig58_15888_1) or (S_ischiensis_contig18_4821_1) or (S_ischiensis_contig59_16068_1) or (S_ischiensis_contig5_14297_1) or (S_ischiensis_contig12_2713_1) or (S_ischiensis_contig25_7961_1) or (S_ischiensis_contig82_19917_1).
- ATP + dADP → ADP + dATP in the cytosol. ATP:nucleoside-diphosphate phosphatransferase, encoded by (S_ischiensis_contig18_4647_1) or (S_ischiensis_contig103_1789_1) or (S_ischiensis_contig7_18047_1 and S_ischiensis_contig27_8382_1) or (S_ischiensis_contig6_16772_1) or (S_ischiensis_contig49_13897_1) or (S_ischiensis_contig23_7179_1 and S_ischiensis_contig12_2608_1) or (S_ischiensis_contig6_16773_1) or (S_ischiensis_contig48_13858_1) or (S_ischiensis_contig18_4821_1) or (S_ischiensis_contig12_2608_1) or (S_ischiensis_contig1_611_1) or (S_ischiensis_contig42_12869_1 and S_ischiensis_contig42_12868_1) or (S_ischiensis_contig72_18603_1) or (S_ischiensis_contig23_7179_1) or (S_ischiensis_contig10_1638_1) or (S_ischiensis_contig79_19194_1) or (S_ischiensis_contig25_7961_1) or (S_ischiensis_contig46_13496_1) or (S_ischiensis_contig18_4642_1) or (S_ischiensis_contig9_20524_1) or (S_ischiensis_contig42_12869_1 and S_ischiensis_contig42_12870_1 and S_ischiensis_contig42_12868_1).
- ADP + a reduced NrdH glutaredoxin-like protein → dADP + an oxidized NrdH glutaredoxin-like protein + H2O in the cytosol. RXN0-747, encoded by (S_ischiensis_contig7_18047_1 and S_ischiensis_contig27_8382_1) or (S_ischiensis_contig58_15888_1) or (S_ischiensis_contig9_20622_1 and S_ischiensis_contig51_14820_1 and S_ischiensis_contig9_20623_1) or (S_ischiensis_contig82_19917_1) or (S_ischiensis_contig12_2713_1) or (S_ischiensis_contig59_16068_1) or (S_ischiensis_contig18_4821_1).